Organism: Pseudohoeflea suaedae. Proteins placed by automatic annotation (unreviewed entries).

Member: molybdopterin synthase (EC 2.8.1.12). Genes: E2A64_07385 (A0A4R5PQJ4)
  2 [molybdopterin-synthase sulfur-carrier protein]-C-terminal-Gly-aminoethanethioate + cyclic pyranopterin phosphate + H2O = molybdopterin + 2 [molybdopterin-synthase sulfur-carrier protein]-C-terminal Gly-Gly + 2 H(+) [RHEA:26333]
Member: molybdopterin adenylyltransferase (EC 2.7.7.75). Genes: E2A64_06720 (A0A4R5PQ27)
  molybdopterin + ATP + H(+) = adenylyl-molybdopterin + diphosphate [RHEA:31331]
Member: molybdopterin molybdotransferase (EC 2.10.1.1). Genes: E2A64_12965 (A0A4V3A747)
  adenylyl-molybdopterin + molybdate = Mo-molybdopterin + AMP + H(+) [RHEA:35047]
Member: GTP 3',8-cyclase (EC 4.1.99.22). Genes: moaA (E2A64_11920, A0A4R5PJY5)
  GTP + AH2 + S-adenosyl-L-methionine = (8S)-3',8-cyclo-7,8-dihydroguanosine 5'-triphosphate + 5'-deoxyadenosine + L-methionine + A + H(+) [RHEA:49576]
Member: cyclic pyranopterin monophosphate synthase (EC 4.6.1.17). Genes: moaC (E2A64_12970, A0A4R5PKF1)
  (8S)-3',8-cyclo-7,8-dihydroguanosine 5'-triphosphate = cyclic pyranopterin phosphate + diphosphate [RHEA:49580]

Pathway: molybdopterin biosynthesis (cofactor biosynthesis) in Pseudohoeflea suaedae.
